Nitrotoluene degradation - Geobacter benzoatilyticus
KEGG pathway gbz00633
Organism: Geobacter benzoatilyticus (Prokaryotes > Bacteria > Thermodesulfobacteriota > Geobacter)
Projected from a reference pathway through KEGG orthologs, so not all of it need apply to this organism.
Class: Metabolism > Xenobiotics biodegradation and metabolism

Reactions:
* 2,4-Diamino-6-nitrotoluene <=> 2,4-Diamino-6-hydroxylaminotoluene (R08034, EC 1.12.99.6, 1.2.7.4). Catalysed by anaerobic carbon-monoxide dehydrogenase iron sulfur subunit: JZM60_09740, JZM60_14750, JZM60_15475; anaerobic carbon-monoxide dehydrogenase catalytic subunit: cooS (JZM60_09735), cooS (JZM60_15465); hydrogenase large subunit: JZM60_16635; hydrogenase small subunit: JZM60_16650.

Compounds on the reference map, across all species:
4-Cresol; (S)-Methylmalonate semialdehyde; 2,4-Dinitrotoluene; 2,4-Diaminotoluene; Trinitrotoluene; 4-Hydroxylamino-2,6-dinitrotoluene; 2-Hydroxylamino-4,6-dinitrotoluene; 4-Amino-2,6-dinitrotoluene; 2-Amino-4,6-dinitrotoluene; 2,4-Diamino-6-nitrotoluene; 2,6-Diamino-4-nitrotoluene; 2-Amino-4-nitrotoluene; 2,4-Diamino-6-hydroxylaminotoluene; 2,4,6-Triaminotoluene; 2,4,6-Trihydroxytoluene; 2,4-Dihydroxylamino-6-nitrotoluene; 4-Amino-2-hydroxylamino-6-nitrotoluene; 4,4',6,6'-Tetranitro-2,2'-azoxytoluene; 2,4',6,6'-Tetranitro-2',4-azoxytoluene; 2,2',6,6'-Tetranitro-4,4'-azoxytoluene; 2-Amino-5-hydroxyl-4-hydroxylamino-6-nitrotoluene; 4-Acetamido-2-amino-6-nitrotoluene; 4-Methyl-5-nitrocatechol; 2-Hydroxy-5-methylquinone; 2,4,5-Trihydroxytoluene; cis,cis-2,4-Dihydroxy-5-methyl-6-oxo-2,4-hexadienoate; 4-Amino-2-nitrotoluene

Related pathways:
* Valine, leucine and isoleucine degradation
